AGORA2 Brevibacillus borstelensis AK1: Galactose metabolism
Organism: Brevibacillus borstelensis AK1
4 reactions and 6 genes.

reaction | equation | compartment | EC | gene rule | PMID
DDPGALA: 2-dehydro-3-deoxy-6-phosphogalactonate aldolase | 2-Dehydro-3-deoxy-D-galactonate 6-phosphate <-> Glyceraldehyde 3-phosphate + Pyruvate | cytosol | 4.1.2.21 | g.31926.CDS.4080 | -
GALT: Galactose-1-Phosphate Uridylyltransferase | D-galactopyranose 1-phosphate + H+ + UTP <-> Diphosphate + UDP-D-galactose(2-) | cytosol | 2.7.7.10, 2.7.7.64 | g.31926.CDS.4457 | -
UDPG4E: UDPglucose 4-Epimerase | UDPglucose <-> UDP-D-galactose(2-) | cytosol | 5.1.3.2 | g.31926.CDS.3810 or g.31926.CDS.3917 or g.31926.CDS.1665 or g.31926.CDS.1380 | -
GALUi: UTP-glucose-1-phosphate uridylyltransferase (irreversible) | D-Glucose 1-phosphate + H+ + UTP -> Diphosphate + UDPglucose | cytosol | 2.7.7.64, 2.7.7.9 | - | -